Organism: Sus scrofa

Receptors in cell-cell communication lists:
- PTPRA: listed by ConnectomeDB2025; inferred from the human pair; PMID 36178190

Ligand: GAS1